One subsystem of AGORA2 Prevotella nigrescens F0103, a genome-scale metabolic model of Prevotella nigrescens F0103, version 2.01: 13 reactions and 20 genes.
Reactions are grouped by the subsystem they have in other AGORA2 strains.

1. alpha-amino acid:NADP+ oxidoreductase (deaminating)
   alpha-Amino acid + H2O + NADP+ <=> 2-Oxocarboxylate + NADPH + Ammonium  (cytoplasm)
   Genes: J5A59_RS02785

2. Amide hydrolase
   Amide + H2O <=> R total + Ammonium  (cytoplasm)
   Genes: HMPREF0662_RS05780 or HMPREF0662_RS12270 or WP_004365050.1

3. cyclic 2,3-diphosphoglycerate synthase
   2,3-bisphosphonato-D-glycerate(5-) + ATP + H+ <=> ADP + Cyclic 2,3-bisphospho-D-glycerate + phosphate  (cytoplasm)
   Genes: HMPREF0662_RS08595 or ispF

4. 2-Deoxyribonucleoside triphosphate:oxydized-thioredoxin 2-oxidoreductase
   2-Deoxyribonucleoside triphosphate + H2O + Oxidized thioredoxin <=> Ribonucleoside triphosphate + Reduced thioredoxin  (cytoplasm)
   Genes: nrdD

5. D-Glyceraldehyde 3-phosphate phosphatase
   L-arginine + Glyceraldehyde 3-phosphate <=> H+ + L-N2-(2-Carboxyethyl)arginine + phosphate  (cytoplasm)
   Genes: WP_004364550.1 or HMPREF0662_RS10535

6. Peptidylproline Cis-Trans-Isomerase, EC 5.2.1.8
   Peptidylproline-(Omega=0) <=> Peptidylproline-(Omega=180)  (cytoplasm)
   Genes: J5A59_RS06285 or J5A59_RS06460 or WP_004362104.1 or WP_004362944.1

7. Histone Acetyltransferase, EC 2.3.1.48
   Histone-N6-Acetyl-L-Lysine + CoA <=> Histone-L-Lysine + Acetyl-CoA  (cytoplasm)
   Genes: WP_004361940.1

8. S-Adenosyl-L-Methionine:tRNA Guanine N7-Methyltransferase;, EC 2.1.1.33
   tRNA-Containing-N7-Methylguanine + S-Adenosyl-L-homocysteine + H+ <=> tRNA-Guanine + S-Adenosyl-L-methionine  (cytoplasm)
   Genes: WP_004362577.1 or WP_004364357.1

9. S-Adenosyl-L-methionine:tRNA-uridine 3-(3-amino-3-carboxypropyl)transferase
   tRNA-Uridine + S-Adenosyl-L-methionine <=> 5-Methylthioadenosine + 5 H+ + tRNA 3-(3-amino-3-carboxypropyl)-uridine  (cytoplasm)
   Genes: HMPREF0662_RS09535

10. Monoamide of a dicarboxylic acid amidohydrolase
   H2O + Monoamide of a dicarboxylic acid <=> Dicarboxylate + Ammonium  (cytoplasm)
   Genes: HMPREF0662_RS05780

11. [Acetyl-CoA carboxylase] phosphate phosphohydrolase
   [Acetyl-CoA carboxylase] phosphate + H2O <=> [Acetyl-CoA carboxylase] + H+ + phosphate  (cytoplasm)
   Genes: WP_004363914.1

12. CTP:D-Tagatose 6-Phosphate 1-Phosphotransferase
   D-tagatofuranose 6-phosphate(2-) + CTP <=> D-tagatofuranose 1,6-bisphosphate(4-) + CDP + H+  (cytoplasm)
   Genes: HMPREF0662_RS09220 or HMPREF0662_RS09225

13. ITP:D-Tagatose 6-Phosphate 1-Phosphotransferase
   D-tagatofuranose 6-phosphate(2-) + ITP(3-) <=> D-tagatofuranose 1,6-bisphosphate(4-) + H+ + IDP(3-)  (cytoplasm)
   Genes: HMPREF0662_RS09220 or HMPREF0662_RS09225

Genes: J5A59_RS02785, HMPREF0662_RS05780, HMPREF0662_RS12270, WP_004365050.1, HMPREF0662_RS08595, ispF, nrdD, WP_004364550.1, HMPREF0662_RS10535, J5A59_RS06285, J5A59_RS06460, WP_004362104.1, WP_004362944.1, WP_004361940.1, WP_004362577.1, WP_004364357.1, WP_004363914.1, HMPREF0662_RS09535, HMPREF0662_RS09220, HMPREF0662_RS09225

Subsystem: Miscellaneous